A KEGG organism pathway
Organism: Roseomonas cutis (Prokaryotes > Bacteria > Alphaproteobacteria > Roseomonas)
Genes are placed on KEGG's reference pathway by orthology. The organism may not use every step.
Only part of this genome's gene assignments is listed here.

Reactions:
Acetate <=> Acetyl-CoA. ATP + Acetate + CoA <=> AMP + Diphosphate + Acetyl-CoA (R00235, EC 6.2.1.1). Catalysed by acetyl-CoA synthetase: acs (LPC08_18995), acs (LPC08_21835).

The pathway described above: Methane metabolism - Roseomonas cutis
KEGG pathway rcd00680
Class: Metabolism > Energy metabolism
